ABA biosynthesis and mediated signaling

Organism: Oryza sativa aus subgroup
Source: Plant Reactome R-OKA-3899368

Inferred computationally, by protein orthology, from the curated rice pathway; names of forms and residue numbers follow that pathway's proteins.

Parent pathway: Hormone signaling, transport, and metabolism
Child pathways:
- Abscisic acid biosynthesis
- Abscisic acid (ABA) mediated signaling

Members (sub-pathways included) (3): Os01t0846300-01, Os02t0685900-00, Os03t0429800-03